DTDP-L-rhamnose biosynthesis in Saliniradius amylolyticus

Class: Carbohydrate biosynthesis. Proteins placed by automatic annotation (unreviewed entries).

Member: dTDP-4-dehydrorhamnose 3,5-epimerase (EC 5.1.3.13). Genes: rfbC (HMF8227_00724, A0A2S2E1T2)
  dTDP-4-dehydro-6-deoxy-alpha-D-glucose = dTDP-4-dehydro-beta-L-rhamnose [RHEA:16969]
Member: dTDP-4-dehydrorhamnose reductase (EC 1.1.1.133). Genes: rfbD (HMF8227_00722, A0A2S2E0Q2)
  dTDP-beta-L-rhamnose + NADP(+) = dTDP-4-dehydro-beta-L-rhamnose + NADPH + H(+) [RHEA:21796]
